Organism: Niastella yeongjuensis. Proteins placed by automatic annotation (unreviewed entries).

Member: molybdopterin adenylyltransferase (EC 2.7.7.75). Genes: A4H97_29295 (A0A1V9ES37)
  molybdopterin + ATP + H(+) = adenylyl-molybdopterin + diphosphate [RHEA:31331]
Member: molybdopterin molybdotransferase (EC 2.10.1.1). Genes: A4H97_29280 (A0A1V9ES74)
  adenylyl-molybdopterin + molybdate = Mo-molybdopterin + AMP + H(+) [RHEA:35047]
Member: GTP 3',8-cyclase (EC 4.1.99.22). Genes: A4H97_29275 (A0A1V9ES61)
  GTP + AH2 + S-adenosyl-L-methionine = (8S)-3',8-cyclo-7,8-dihydroguanosine 5'-triphosphate + 5'-deoxyadenosine + L-methionine + A + H(+) [RHEA:49576]

Pathway: molybdopterin biosynthesis (cofactor biosynthesis) in Niastella yeongjuensis.
